Organism: Peucedramus taeniatus. Proteins placed by automatic annotation (unreviewed entries).

Sub-pathway: 5-aminolevulinate from glycine
Step 1 of 1: 5-aminolevulinate synthase (EC 2.3.1.37). Genes: Alas1 (PEUTAE_R01114, A0A852G1E7)
  succinyl-CoA + glycine + H(+) = 5-aminolevulinate + CO2 + CoA [RHEA:12921]

Sub-pathway: coproporphyrinogen-III from 5-aminolevulinate
Step 1 of 4: porphobilinogen synthase (EC 4.2.1.24). Genes: Alad (PEUTAE_R09271, A0A852EWI2)
  2 5-aminolevulinate = porphobilinogen + 2 H2O + H(+) [RHEA:24064]
Step 2 of 4: hydroxymethylbilane synthase (EC 2.5.1.61). Genes: Hmbs (PEUTAE_R13525, A0A852FW43)
  4 porphobilinogen + H2O = hydroxymethylbilane + 4 NH4(+) [RHEA:13185]
Step 3 of 4: uroporphyrinogen-III synthase (EC 4.2.1.75). Genes: Uros (PEUTAE_R10647, A0A852FQJ2)
  hydroxymethylbilane = uroporphyrinogen III + H2O [RHEA:18965]
Step 4 of 4: uroporphyrinogen decarboxylase (EC 4.1.1.37). Genes: Urod (PEUTAE_R07274, A0A852F2H6)
  uroporphyrinogen III + 4 H(+) = coproporphyrinogen III + 4 CO2 [RHEA:19865]
  uroporphyrinogen I + 4 H(+) = coproporphyrinogen I + 4 CO2 [RHEA:31239]

Sub-pathway: protoporphyrinogen-IX from coproporphyrinogen-III (O2 route)
Step 1 of 1: coproporphyrinogen oxidase (EC 1.3.3.3). Genes: Cpox (PEUTAE_R09288, A0A852EZ27)
  coproporphyrinogen III + O2 + 2 H(+) = protoporphyrinogen IX + 2 CO2 + 2 H2O [RHEA:18257]

Pathway: protoporphyrin-IX biosynthesis (porphyrin-containing compound metabolism) in Peucedramus taeniatus.
